Lipoprotein biosynthesis (N-acyl transfer) in Streptomyces nymphaeiformis

Class: Protein modification. Proteins placed by automatic annotation (unreviewed entries).

Member: apolipoprotein N-acyltransferase (EC 2.3.1.269). Genes: lnt (GGE06_002628, A0A7W7TYT1), lnt (GGE06_002834, A0A7W7TYW1)
  N-terminal S-1,2-diacyl-sn-glyceryl-L-cysteinyl-[lipoprotein] + a glycerophospholipid = N-acyl-S-1,2-diacyl-sn-glyceryl-L-cysteinyl-[lipoprotein] + a 2-acyl-sn-glycero-3-phospholipid + H(+) [RHEA:48228]
